Pathway: DNA replication - Oryzias latipes (Japanese medaka)
KEGG pathway ola03030
Organism: Oryzias latipes (Japanese medaka) (Eukaryotes > Animals > Fishes > other Teleostei)
Derived from the reference map by orthology, which does not show that the pathway is active here.
Class: Genetic Information Processing > Replication and repair

Genes:
mcm5 (101167880): DNA replication licensing factor MCM5 [K02209; EC 5.6.2.3]
mcm7 (101165815): DNA replication licensing factor MCM7 isoform X1 [K02210; EC 5.6.2.3]
mcm4 (101173977): DNA replication licensing factor MCM4 [K02212; EC 5.6.2.3]
pola1 (101165771): DNA polymerase alpha subunit A [K02320; EC 2.7.7.7]
pola2 (101160173): DNA polymerase alpha subunit B [K02321]
pole (101171586): DNA polymerase epsilon catalytic subunit A [K02324; EC 2.7.7.7]
pole2 (101173901): DNA polymerase epsilon subunit 2 [K02325; EC 2.7.7.7]
pole3 (101172142): DNA polymerase epsilon subunit 3 [K02326; EC 2.7.7.7]
pold1 (101155199): DNA polymerase delta catalytic subunit [K02327; EC 2.7.7.7]
pold2 (101156744): DNA polymerase delta subunit 2 [K02328]
mcm2 (101173930): DNA replication licensing factor MCM2 [K02540; EC 5.6.2.3]
mcm3 (101165859): DNA replication licensing factor MCM3 [K02541; EC 5.6.2.3]
mcm6 (101159855): DNA replication licensing factor MCM6 [K02542; EC 5.6.2.3]
prim1 (101156974): DNA primase small subunit [K02684; EC 2.7.7.102]
prim2 (101155378): DNA primase large subunit [K02685]
ssbp1 (101171544): single-stranded DNA-binding protein, mitochondrial [K03111]
rnaseh1 (101171879): ribonuclease HI [K03469; EC 3.1.26.4]
pold3 (101156197): DNA polymerase delta subunit 3 isoform X1 [K03504]
pold4 (105354361): DNA polymerase delta subunit 4 [K03505]
pole4 (101162035): DNA polymerase epsilon subunit 4 [K03506; EC 2.7.7.7]
zgc:110269 (101157486): probable flap endonuclease 1 homolog [K04799; EC 3.1.-.-]
fen1 (101158562): flap endonuclease 1 [K04799; EC 3.1.-.-]
101159868: flap endonuclease 1-like [K04799; EC 3.1.-.-]
110017319: flap endonuclease 1-like [K04799; EC 3.1.-.-]
pcna (101155033): proliferating cell nuclear antigen [K04802]
rpa1 (101164080): replication protein A 70 kDa DNA-binding subunit [K07466]
101164493: replication protein A 70 kDa DNA-binding subunit isoform X1 [K07466]
rpa2 (101166081): replication protein A 32 kDa subunit [K10739]
rpa3 (101169870): replication protein A 14 kDa subunit [K10740]
dna2 (101165382): DNA replication ATP-dependent helicase/nuclease Dna2 [K10742; EC 5.6.2.3, 3.1.-.-]
rnaseh2a (101155490): ribonuclease H2 subunit A [K10743; EC 3.1.26.4]
rnaseh2b (101165357): ribonuclease H2 subunit B [K10744]
rnaseh2c (101156418): ribonuclease H2 subunit C [K10745]
lig1 (101167483): DNA ligase 1 [K10747; EC 6.5.1.1, 6.5.1.6, 6.5.1.7]
rfc1 (101171387): replication factor C subunit 1 isoform X1 [K10754]
rfc2 (101163395): replication factor C subunit 2 [K10755]
rfc4 (101172149): replication factor C subunit 4 [K10755]
rfc5 (101164811): replication factor C subunit 5 isoform X1 [K10756]
rfc3 (101166407): replication factor C subunit 3 [K10756]
